Organism: Halomonas salipaludis. Proteins placed by automatic annotation (unreviewed entries).

Other members. Genes: efp (CK498_11365, A0A2A2EW27)

Pathway: polypeptide chain elongation (protein biosynthesis) in Halomonas salipaludis.
